A KEGG organism pathway
Organism: Streptomyces ficellus (Prokaryotes > Bacteria > Actinomycetota > Streptomyces)
Genes are placed on KEGG's reference pathway by orthology. The organism may not use every step.

## Reaction sequence 1
1) D-Glucose 1-phosphate => dTDP-glucose. dTTP + D-Glucose 1-phosphate <=> Diphosphate + dTDP-glucose (R02328, EC 2.7.7.24). Catalysed by glucose-1-phosphate thymidylyltransferase: EIZ62_03935, rfbA (EIZ62_09605), EIZ62_20465.
2) dTDP-glucose => dTDP-4-oxo-6-deoxy-D-glucose. dTDP-glucose <=> dTDP-4-oxo-6-deoxy-D-glucose + H2O (R06513, EC 4.2.1.46). Catalysed by dTDP-glucose 4,6-dehydratase: rfbB (EIZ62_03930), rfbB (EIZ62_09580), rfbB (EIZ62_20460), EIZ62_30470.
3) dTDP-4-oxo-6-deoxy-D-glucose <=> dTDP-4-dehydro-beta-L-rhamnose (R06514, EC 5.1.3.13). Catalysed by dTDP-4-dehydrorhamnose 3,5-epimerase: EIZ62_20430.
4) dTDP-4-dehydro-beta-L-rhamnose => dTDP-L-rhamnose. dTDP-L-rhamnose + NADP+ <=> dTDP-4-dehydro-beta-L-rhamnose + NADPH + H+ (R02777, EC 1.1.1.133). Catalysed by dTDP-4-dehydrorhamnose reductase: rfbD (EIZ62_20455).

## Reaction sequence 2 (genes listed for only part of it)
1) Sedoheptulose 7-phosphate <=> D-glycero-beta-D-manno-Heptose 7-phosphate (R05645, EC 5.3.1.28). Catalysed by D-sedoheptulose 7-phosphate isomerase: EIZ62_30450.
2) D-glycero-beta-D-manno-Heptose 7-phosphate => D-glycero-beta-D-manno-Heptose 1,7-bisphosphate. ATP + D-glycero-beta-D-manno-Heptose 7-phosphate <=> ADP + D-glycero-beta-D-manno-Heptose 1,7-bisphosphate (R05646, EC 2.7.1.167). Catalysed by D-beta-D-heptose 7-phosphate kinase / D-beta-D-heptose 1-phosphate adenosyltransferase: rfaE2 (EIZ62_30445).
3) D-glycero-beta-D-manno-Heptose 1,7-bisphosphate => D-glycero-beta-D-manno-Heptose 1-phosphate. D-glycero-beta-D-manno-Heptose 1,7-bisphosphate + H2O <=> D-glycero-beta-D-manno-Heptose 1-phosphate + Orthophosphate (R05647, EC 3.1.3.82). Catalysed by D-glycero-D-manno-heptose 1,7-bisphosphate phosphatase: EIZ62_30490.
4) D-glycero-beta-D-manno-Heptose 1-phosphate => ADP-D-glycero-beta-D-manno-heptose. ATP + D-glycero-beta-D-manno-Heptose 1-phosphate <=> Diphosphate + ADP-D-glycero-beta-D-manno-heptose (R05644, EC 2.7.7.70). Catalysed by D-beta-D-heptose 7-phosphate kinase / D-beta-D-heptose 1-phosphate adenosyltransferase: rfaE2.
5) ADP-D-glycero-beta-D-manno-heptose => ADP-L-glycero-beta-D-manno-heptose. Reaction R05176. No gene is listed for this step.

## Reaction sequence 3 (genes listed for only part of it)
1) Sedoheptulose 7-phosphate <=> D-glycero-alpha-D-manno-Heptose 7-phosphate (R09769, EC 5.3.1.28). Catalysed by D-sedoheptulose 7-phosphate isomerase: EIZ62_30450.
2) D-glycero-alpha-D-manno-Heptose 7-phosphate => D-glycero-alpha-D-manno-Heptose 1,7-bisphosphate. Reaction R09770. No gene is listed for this step.
3) D-glycero-alpha-D-manno-Heptose 1,7-bisphosphate => D-glycero-alpha-D-manno-Heptose 1-phosphate. D-glycero-alpha-D-manno-Heptose 1,7-bisphosphate + H2O <=> D-glycero-alpha-D-manno-Heptose 1-phosphate + Orthophosphate (R09771, EC 3.1.3.83). Catalysed by D-glycero-D-manno-heptose 1,7-bisphosphate phosphatase: EIZ62_30490.
4) D-glycero-alpha-D-manno-Heptose 1-phosphate => GDP-D-glycero-alpha-D-manno-heptose. Reaction R09772. No gene is listed for this step.

## Further reactions
UDP-glucose => UDP-glucuronate. UDP-glucose + H2O + 2 NAD+ <=> UDP-glucuronate + 2 NADH + 2 H+ (R00286, EC 1.1.1.22). Catalysed by UDPglucose 6-dehydrogenase: EIZ62_20110.
N-Acetyl-D-mannosamine 6-phosphate <=> N-Acetylneuraminate 9-phosphate. N-Acetylneuraminate 9-phosphate + Orthophosphate <=> N-Acetyl-D-mannosamine 6-phosphate + Phosphoenolpyruvate + H2O (R04435, EC 2.5.1.56). Catalysed by N-acetylneuraminate synthase: EIZ62_12135.
UDP-N-acetyl-alpha-D-glucosamine => UDP-N-acetyl-2-amino-2-deoxy-D-glucuronate. UDP-N-acetyl-alpha-D-glucosamine + 2 NAD+ + H2O <=> UDP-N-acetyl-2-amino-2-deoxy-D-glucuronate + 2 NADH + 2 H+ (R00421, EC 1.1.1.136). Catalysed by UDP-N-acetyl-D-glucosamine dehydrogenase: EIZ62_12665.
UDP-2-acetamido-3-amino-2,3-dideoxy-alpha-D-glucuronate => UDP-2,3-diacetamido-2,3-dideoxy-alpha-D-glucuronate. Acetyl-CoA + UDP-2-acetamido-3-amino-2,3-dideoxy-alpha-D-glucuronate <=> CoA + UDP-2,3-diacetamido-2,3-dideoxy-alpha-D-glucuronate (R10100, EC 2.3.1.201). Catalysed by UDP-2-acetamido-3-amino-2,3-dideoxy-glucuronate N-acetyltransferase: EIZ62_22290.
N-Acetyl-D-mannosamine => N-Acetylneuraminate. N-Acetylneuraminate + Orthophosphate <=> N-Acetyl-D-mannosamine + Phosphoenolpyruvate + H2O (R01804, EC 2.5.1.56). Catalysed by N-acetylneuraminate synthase: EIZ62_12135.
UDP-N-acetyl-alpha-D-glucosamine <=> UDP-N-acetyl-D-mannosamine (R00420, EC 5.1.3.14). Catalysed by UDP-N-acetylglucosamine 2-epimerase (non-hydrolysing): EIZ62_22275.
D-Mannose 1-phosphate <=> GDP-mannose. GTP + D-Mannose 1-phosphate <=> Diphosphate + GDP-mannose (R00885, EC 2.7.7.13). Catalysed by mannose-1-phosphate guanylyltransferase: EIZ62_20195; mannose-1-phosphate guanylyltransferase / phosphomannomutase: EIZ62_28315.
D-Glucose 1-phosphate <=> UDP-glucose. UTP + D-Glucose 1-phosphate <=> Diphosphate + UDP-glucose (R00289, EC 2.7.7.9). Catalysed by UTP--glucose-1-phosphate uridylyltransferase: galU (EIZ62_19395).
N-Acetyl-alpha-D-glucosamine 1-phosphate => UDP-N-acetyl-alpha-D-glucosamine. UTP + N-Acetyl-alpha-D-glucosamine 1-phosphate <=> Diphosphate + UDP-N-acetyl-alpha-D-glucosamine (R00416, EC 2.7.7.23). Catalysed by bifunctional UDP-N-acetylglucosamine pyrophosphorylase / glucosamine-1-phosphate N-acetyltransferase: glmU (EIZ62_19700).

## Compounds on the reference map, across all species
UDP-glucose; UDP-N-acetyl-alpha-D-glucosamine; UDP-alpha-D-galactose; D-Fructose 6-phosphate; GDP-mannose; D-Glucose 1-phosphate; CMP-N-acetylneuraminate; UDP-glucuronate; UDP-N-acetyl-D-galactosamine; N-Acetylneuraminate; D-Mannose 6-phosphate; GDP-L-fucose; CDP-glucose; UDP-D-galacturonate; D-Mannose 1-phosphate; N-Acetyl-D-mannosamine; dTDP-4-dehydro-beta-L-rhamnose; dTDP-glucose; UDP-N-acetyl-D-mannosamine; CDP-4-dehydro-6-deoxy-D-glucose; GDP-4-dehydro-6-deoxy-D-mannose; CDP-abequose; UDP-L-iduronate; GDP-6-deoxy-D-talose; GDP-6-deoxy-D-mannose; dTDP-6-deoxy-beta-L-talose; dTDP-L-rhamnose; CDP-3,6-dideoxy-D-glucose; CDP-3,6-dideoxy-D-mannose; UDP-alpha-D-galactofuranose; dTDP-4-amino-4,6-dideoxy-D-glucose; CDP-4-dehydro-3,6-dideoxy-D-glucose; dTDP-4-amino-4,6-dideoxy-D-galactose; N-Acetyl-alpha-D-glucosamine 1-phosphate; UDP-N-acetyl-2-amino-2-deoxy-D-glucuronate; UDP-2-acetamido-4-dehydro-2,6-dideoxyglucose; UDP-2-acetamido-4-amino-2,4,6-trideoxy-alpha-D-glucose; dTDP-4-acetamido-4,6-dideoxy-D-glucose; UDP-N-acetyl-D-mannosaminouronate; dTDP-D-fucose; dTDP-4-oxo-6-deoxy-D-glucose; dTDP-3-oxo-6-deoxy-D-glucose; dTDP-3-amino-3,6-dideoxy-D-glucose; UDP-N-acetyl-D-galactosaminuronic acid; CDP-4-dehydro-3,6-dideoxy-D-glucose epimer; CDP-ascarylose; UDP-2,3-diacetamido-2,3-dideoxy-alpha-D-glucuronate; UDP-2,3-diacetamido-2,3-dideoxy-alpha-D-mannuronate; UDP-2-acetamido-2,6-dideoxy-beta-L-arabino-hexos-4-ulose; dTDP-3-amino-3,6-dideoxy-alpha-D-galactopyranose; dTDP-3-dehydro-6-deoxy-alpha-D-galactopyranose; UDP-4-amino-4,6-dideoxy-N-acetyl-beta-L-altrosamine; UDP-2,4-bis(acetamido)-2,4,6-trideoxy-beta-L-altropyranose; 2,4-Bis(acetamido)-2,4,6-trideoxy-beta-L-altropyranose; Pseudaminic acid; CMP-pseudaminic acid; dTDP-3-acetamido-3,6-dideoxy-alpha-D-galactopyranose; UDP-2-acetamido-3-amino-2,3-dideoxy-alpha-D-glucuronate; UDP-2-acetamido-2-deoxy-alpha-D-ribo-hex-3-uluronate; dTDP-4-acetamido-4,6-dideoxy-alpha-D-galactose; GDP-4-dehydro-3,6-dideoxy-alpha-D-mannose; GDP-beta-L-colitose; GDP-4-amino-4,6-dideoxy-alpha-D-mannose; GDP-4-acetamido-4,6-dideoxy-alpha-D-mannose; dTDP-alpha-D-fucofuranose; UDP-2-acetamido-2,6-dideoxy-beta-L-talose; UDP-2-acetamido-2,6-dideoxy-beta-L-lyxo-4-hexulose; UDP-N-acetyl-beta-L-fucosamine; UDP-2-acetamido-2-deoxy-alpha-D-galacturonamide; UDP-2,3-dideoxy-2-acetamido-3-acetamidino-alpha-D-mannuronic acid; UDP-2-acetamido-4-(D-alanylamino)-2,4,6-trideoxy-alpha-D-glucopyranose; UDP-2-acetamido-4-(D-alanylamino)-2,4,6-trideoxy-alpha-D-mannopyranose; 2-Acetamido-4-(D-alanylamino)-2,4,6-trideoxy-D-mannopyranose; 5-N-Acetyl-7-N-(D-alanyl)-legionaminic acid; CMP-5-N-acetyl-7-N-(D-alanyl)-legionaminic acid; UDP-2,4-diacetamido-2,4,6-trideoxy-beta-L-idose; UDP-2,4-diacetamido-2,4,6-trideoxy-beta-L-gulose; 2,4-Diacetamido-2,4,6-trideoxy-beta-L-gulose; 5,7-Diacetamido-3,5,7,9-tetradeoxy-L-glycero-D-galacto-non-2-ulosonic acid; CMP-5,7-diacetamido-3,5,7,9-tetradeoxy-L-glycero-D-galacto-non-2-ulosonic acid; dTDP-3-acetamido-3,6-dideoxy-alpha-D-glucose; UDP-2-acetamido-2,6-dideoxy-beta-L-mannose; UDP-2-acetamido-2,6-dideoxy-beta-L-glucose; UDP-2-acetamido-2,6-dideoxy-alpha-D-galactose; UDP-2-acetamido-2,6-dideoxy-alpha-D-glucose; UDP-2,6-dideoxy-2-acetamidino-beta-L-galactose; UDP-4-amino-4,6-dideoxy-N-acetyl-beta-L-idosamine; GDP-N-formyl-alpha-D-perosamine; UDP-2-acetamido-4-amino-2,4,6-trideoxy-D-galactose; UDP-2-acetamido-2-deoxy-L-altruronic acid

This pathway is O-Antigen nucleotide sugar biosynthesis - Streptomyces ficellus.
KEGG pathway sfic00541
Class: Metabolism > Glycan biosynthesis and metabolism

The O-antigen is a repetitive glycan polymer with a repeat unit of two to six sugar residues, and comprises the outermost and immunogenic domain of the lipopolysaccharide (map00540). Most of the sugar residues are derived from nucleotide sugars and the genes for their biosynthesis seem to be well conserved among Gram-negative bacterial species. They include UDP-sugars synthesized from Glc-1P via UDP-Glc or from GlcNAc-1P via UDP-GlcNAc, GDP-sugars synthesized from Fru-6P via GDP-Man, and dTDP-sugars and CDP-sugars synthesized from Glc-1P via dTDP-Glc and CDP-Glc, respectively. CMP-sugars are also synthesized from UDP-GlcNAc. The O-antigen nucleotide sugar biosynthesis genes often form gene clusters with glycosyltransferase genes and other processing genes such as for translocation and polymerization.

## Modules complete in this genome
dTDP-L-Rha biosynthesis, Glc-1P => dTDP-L-Rha (M00793)

## Related pathways
Amino sugar and nucleotide sugar metabolism
